Organism: Zostera marina
Source: MapMan bin assignment (PLAZA 5.0)

Genes assigned to this bin (1):
- Zosma05g29940

MapMan bin: Protein homeostasis > ubiquitin-proteasome system > membrane-associated protein degradation > ER-associated protein degradation (ERAD) > HRD1 E3 ubiquitin ligase complex > associated plant-specific component EBS7
Identifier: 19.2.4.2.1.5
Parent bin: Protein homeostasis > ubiquitin-proteasome system > membrane-associated protein degradation > ER-associated protein degradation (ERAD) > HRD1 E3 ubiquitin ligase complex
